A KEGG organism pathway
Organism: Methanocaldococcus infernus (Prokaryotes > Archaea > Methanobacteriota > Methanocaldococcus)
Genes are placed on KEGG's reference pathway by orthology. The organism may not use every step.

Genes
Metin_0648: DNA-directed RNA polymerase subunit B [K03044; EC 2.7.7.6]
Metin_0649: RNA polymerase beta subunit [K03045; EC 2.7.7.6]
Metin_0647: DNA-directed RNA polymerase subunit A' [K03041; EC 2.7.7.6]
Metin_0646: RNA polymerase Rpb1 domain 5 [K03042; EC 2.7.7.6]
Metin_0698: RNA polymerase insert [K03047; EC 2.7.7.6]
Metin_0643: RNA polymerase dimerization [K03056; EC 2.7.7.6]
Metin_1061: DNA-directed RNA polymerase [K03049; EC 2.7.7.6]
Metin_1076: RNA polymerase Rpb4 [K03051; EC 2.7.7.6]
Metin_0650: RNA polymerase Rpb5 [K03053; EC 2.7.7.6]
Metin_0693: RNA polymerase Rpb6 [K03055; EC 2.7.7.6]
Metin_0694: RNA polymerase, N/8 Kd subunit [K03058; EC 2.7.7.6]
Metin_0502: RNA polymerase Rbp10 [K03059; EC 2.7.7.6]

The pathway described above: RNA polymerase - Methanocaldococcus infernus
KEGG pathway mif03020
Class: Genetic Information Processing > Transcription
